# Riboflavin metabolism - Limnochorda pilosa
KEGG pathway lpil00740
Organism: Limnochorda pilosa (Prokaryotes > Bacteria > other Bacillota > Limnochorda)
Projected from a reference pathway through KEGG orthologs, so not all of it need apply to this organism.
Class: Metabolism > Metabolism of cofactors and vitamins

Riboflavin biosynthesis, plants and bacteria, GTP => riboflavin/FMN/FAD (module M00125, partly present)
1. GTP => 2,5-Diamino-6-(5-phospho-D-ribosylamino)pyrimidin-4(3H)-one. GTP + 4 H2O <=> Formate + 2,5-Diamino-6-(5-phospho-D-ribosylamino)pyrimidin-4(3H)-one + 2 Orthophosphate (R00425, EC 3.5.4.25). Catalysed by 3,4-dihydroxy 2-butanone 4-phosphate synthase / GTP cyclohydrolase II: LIP_3301.
2. 2,5-Diamino-6-(5-phospho-D-ribosylamino)pyrimidin-4(3H)-one => 5-Amino-6-(5'-phosphoribosylamino)uracil. 2,5-Diamino-6-(5-phospho-D-ribosylamino)pyrimidin-4(3H)-one + H2O <=> 5-Amino-6-(5'-phosphoribosylamino)uracil + Ammonia (R03459, EC 3.5.4.26). Catalysed by diaminohydroxyphosphoribosylaminopyrimidine deaminase / 5-amino-6-(5-phosphoribosylamino)uracil reductase: LIP_3299.
3. 5-Amino-6-(5'-phosphoribosylamino)uracil => 5-Amino-6-(5'-phospho-D-ribitylamino)uracil. 5-Amino-6-(5'-phospho-D-ribitylamino)uracil + NADP+ <=> 5-Amino-6-(5'-phosphoribosylamino)uracil + NADPH + H+ (R03458, EC 1.1.1.193). Catalysed by diaminohydroxyphosphoribosylaminopyrimidine deaminase / 5-amino-6-(5-phosphoribosylamino)uracil reductase: LIP_3299.
4. 5-Amino-6-(5'-phospho-D-ribitylamino)uracil => 5-Amino-6-(1-D-ribitylamino)uracil. Reaction R07280. No gene is listed for this step.
5. New starting compound: D-Ribulose 5-phosphate => L-3,4-Dihydroxybutan-2-one 4-phosphate. D-Ribulose 5-phosphate <=> L-3,4-Dihydroxybutan-2-one 4-phosphate + Formate (R07281, EC 4.1.99.12). Catalysed by 3,4-dihydroxy 2-butanone 4-phosphate synthase / GTP cyclohydrolase II: LIP_3301.
6. 5-Amino-6-(1-D-ribitylamino)uracil + L-3,4-Dihydroxybutan-2-one 4-phosphate => 6,7-Dimethyl-8-(D-ribityl)lumazine. 5-Amino-6-(1-D-ribitylamino)uracil + L-3,4-Dihydroxybutan-2-one 4-phosphate <=> 6,7-Dimethyl-8-(D-ribityl)lumazine + 2 H2O + Orthophosphate (R04457, EC 2.5.1.78). Catalysed by 6,7-dimethyl-8-ribityllumazine synthase: LIP_3302.
7. 6,7-Dimethyl-8-(D-ribityl)lumazine => Riboflavin. 2 6,7-Dimethyl-8-(D-ribityl)lumazine <=> Riboflavin + 5-Amino-6-(1-D-ribitylamino)uracil (R00066, EC 2.5.1.9). Catalysed by riboflavin synthase: LIP_3300.
8. Riboflavin => FMN. ATP + Riboflavin <=> ADP + FMN (R00549, EC 2.7.1.26). Catalysed by riboflavin kinase / FMN adenylyltransferase: LIP_1697.
9. FMN => FAD. ATP + FMN <=> Diphosphate + FAD (R00161, EC 2.7.7.2). Catalysed by riboflavin kinase / FMN adenylyltransferase: LIP_1697.

Further reactions
- Dimethylallyl phosphate + Reduced FMN => Prenylated FMNH2. Dimethylallyl phosphate + Reduced FMN <=> Prenylated FMNH2 + Orthophosphate (R11225, EC 2.5.1.129). Catalysed by flavin prenyltransferase: LIP_2394.
- Dimethylallyl diphosphate => Dimethylallyl phosphate. Dimethylallyl diphosphate + H2O <=> Dimethylallyl phosphate + Orthophosphate (R12896, EC 3.6.1.-). Catalysed by ADP-ribose diphosphatase: LIP_2989.
- Prenol => Dimethylallyl phosphate. Prenol + ATP <=> Dimethylallyl phosphate + ADP (R12897, EC 2.7.1.-). Catalysed by hydroxyethylthiazole kinase: LIP_1384.
